Organism: Serendipita indica DSM 11827. Proteins placed by automatic annotation (unreviewed entries).

Sub-pathway: S-adenosyl-L-methionine from L-methionine
Step 1 of 1: methionine adenosyltransferase (EC 2.5.1.6). Genes: PIIN_02312 (G4TAW4)
  L-methionine + ATP + H2O = S-adenosyl-L-methionine + phosphate + diphosphate [RHEA:21080]

Not placed at a step:
Other members. Genes: PIIN_01133 (G4T7N9)

Pathway: S-adenosyl-L-methionine biosynthesis (amino-acid biosynthesis) in Serendipita indica DSM 11827.
